Pathway: Phosphotransferase system (PTS) - Nocardiopsis changdeensis
KEGG pathway ncg02060
Organism: Nocardiopsis changdeensis (Prokaryotes > Bacteria > Actinomycetota > Nocardiopsis)
Projected from a reference pathway through KEGG orthologs, so not all of it need apply to this organism.
Only part of this genome's gene assignments is listed here.
Class: Environmental Information Processing > Membrane transport

The phosphoenolpyruvate (PEP)-dependent phosphotransferase system (PTS) is a major mechanism used by bacteria for uptake of carbohydrates, particularly hexoses, hexitols, and disaccharides, where the source of energy is from PEP. The PTS consists of two general components, enzyme I (EI) and histidine phosphocarrier protein (HPr), and of membrane-bound sugar specific permeases (enzymes II). Each enzyme II (EII) complex consists of one or two hydrophobic integral membrane domains (domains C and D) and two hydrophilic domains (domains A and B). EII complexes may exist as distinct proteins or as a single multidomain protein. The PTS catalyzes the uptake of carbohydrates and their conversion into their respective phosphoesters during transport. There are four successive phosphoryl transfers in the PTS. Initial autophosphorylation of EI, using PEP as a substrate, is followed by transfer of the phosphoryl group from EI to HPr. EIIA catalyzes the self-phosphoryl transfer from HPr after which the phosphoryl group is transferred to histidine or cysteine residues of EIIB. The sugar is transported through the membrane-bound EIIC and is phosphorylated by the appropriate sugar-specific EIIB.

[Interactions and regulation (reference wiring, genes placed by orthology)]
D-Glucose is linked to KGD84_05825 [crr] (relation type not given).
KGD84_05825 [crr] is linked to D-Glucose 6-phosphate (relation type not given).
KGD84_03290 [fruK] is linked to beta-D-Fructose 1,6-bisphosphate (relation type not given).
N-Acetyl-D-glucosamine is linked to KGD84_05805 [nagE] (relation type not given).
KGD84_05805 [nagE] is linked to N-Acetyl-D-glucosamine 6-phosphate (relation type not given).
Maltose/D-Glucose is linked to KGD84_05825 [crr] (relation type not given).
KGD84_05825 [crr] is linked to Maltose 6'-phosphate/D-Glucose 6-phosphate (relation type not given).
Arbutin/Salicin/Cellobiose is linked to KGD84_05825 [crr] (relation type not given).
KGD84_05825 [crr] is linked to Arbutin 6-phosphate/Salicin 6-phosphate/6-Phospho-beta-D-glucosyl-(1,4)-D-glucose (relation type not given).
alpha,alpha-Trehalose is linked to KGD84_05825 [crr] (relation type not given).
KGD84_05825 [crr] is linked to alpha,alpha'-Trehalose 6-phosphate (relation type not given).
N-Acetylmuramate is linked to KGD84_05825 [crr] (relation type not given).
KGD84_05825 [crr] is linked to N-Acetylmuramic acid 6-phosphate (relation type not given).
Mannitol is linked to KGD84_03310 [cmtB]/KGD84_03300 [mtlA] (relation type not given).
KGD84_03310 [cmtB]/KGD84_03300 [mtlA] is linked to D-Mannitol 1-phosphate (relation type not given).

[Genes]
KGD84_03290: 1-phosphofructokinase family hexose kinase [K00882; EC 2.7.1.56]
KGD84_05825: PTS glucose transporter subunit IIA [K02777; EC 2.7.1.-]
KGD84_03310: PTS sugar transporter subunit IIA [K02798; EC 2.7.1.197]
KGD84_03300: PTS mannitol transporter subunit IICB [K02800; EC 2.7.1.197]
KGD84_05805: PTS transporter subunit EIIC [K02804; EC 2.7.1.193]
